Lactobacillus_kitasatonis_MAG_01_testmultiplegenomes (TheMEMOLab/SalmonMicrobialGenomeAtlas_SMGA): Alanine and aspartate metabolism
Organism: Lactobacillus kitasatonis
7 reactions and 8 genes.

1. Alanine Racemase (ALAR), EC 5.1.1.1
   L-alanine ⇌ D-alanine  (cytosol)
   Genes: Lactobacillus_kitasatonis_MAG_01__testmultiplegenomes.RAST.CDS.1979 or Lactobacillus_kitasatonis_MAG_01__testmultiplegenomes.RAST.CDS.1438

2. D-alanine--D-alanine ligase (EC 6.3.2.4) (ALAALA)
   2 D-alanine + ATP → ADP + D-Alanyl-D-alanine + H+ + phosphate  (cytosol)

3. aspartase racemase (ASPR), EC 5.1.1.13
   D-aspartate ⇌ L-aspartate  (cytosol)
   Genes: Lactobacillus_kitasatonis_MAG_01__testmultiplegenomes.RAST.CDS.1438

4. Asparagine Synthase (Glutamine-Hydrolysing) (ASNS1), EC 6.3.5.4
   L-aspartate + ATP + L-glutamine + H2O → AMP + L-asparagine + L-glutamate + H+ + Diphosphate  (cytosol)
   Genes: Lactobacillus_kitasatonis_MAG_01__testmultiplegenomes.RAST.CDS.352

5. L-Asparagine Amidohydrolase / Cyanoamino Acid Metabolism / Nitrogen Metabolism Ec:3.5.1.1 Ec:3.5.1.38 (r0127)
   L-asparagine + H2O → L-aspartate + Ammonium  (cytosol)
   Genes: Lactobacillus_kitasatonis_MAG_01__testmultiplegenomes.RAST.CDS.1027

6. asparagine synthetase (ASNS2), EC 6.3.1.1, 6.3.5.4
   L-aspartate + ATP + Ammonium → AMP + L-asparagine + H+ + Diphosphate  (cytosol)
   Genes: Lactobacillus_kitasatonis_MAG_01__testmultiplegenomes.RAST.CDS.143 or Lactobacillus_kitasatonis_MAG_01__testmultiplegenomes.RAST.CDS.1357

7. Aspartate Transaminase (ASPTA), EC 2.6.1.1
   2-Oxoglutarate + L-aspartate ⇌ L-glutamate + Oxaloacetate  (cytosol)
   Genes: Lactobacillus_kitasatonis_MAG_01__testmultiplegenomes.RAST.CDS.1149 or Lactobacillus_kitasatonis_MAG_01__testmultiplegenomes.RAST.CDS.1515

Genes: Lactobacillus_kitasatonis_MAG_01__testmultiplegenomes.RAST.CDS.1979, Lactobacillus_kitasatonis_MAG_01__testmultiplegenomes.RAST.CDS.1438, Lactobacillus_kitasatonis_MAG_01__testmultiplegenomes.RAST.CDS.352, Lactobacillus_kitasatonis_MAG_01__testmultiplegenomes.RAST.CDS.143, Lactobacillus_kitasatonis_MAG_01__testmultiplegenomes.RAST.CDS.1357, Lactobacillus_kitasatonis_MAG_01__testmultiplegenomes.RAST.CDS.1149, Lactobacillus_kitasatonis_MAG_01__testmultiplegenomes.RAST.CDS.1515, Lactobacillus_kitasatonis_MAG_01__testmultiplegenomes.RAST.CDS.1027